Methionine Metabolism in Oxobacter pfennigii DSM 3222
Subsystem of EMBL GEMs Oxobacter pfennigii DSM 3222, a genome-scale metabolic model of Oxobacter pfennigii DSM 3222. It holds 14 reactions and 10 genes.
The model file names no subsystems; reactions are grouped by the subsystem or pathway that their identifiers have in BiGG, VMH, KEGG or MetaCyc, so a group may be only a fragment of its pathway.

1. Adenosylhomocysteinase (AHCi), EC 3.3.1.1
   S-Adenosyl-L-homocysteine + H2O <-> Adenosine + L-Homocysteine  (cytosol)
   Genes: WP_054876577.1

2. Methionine synthase (METS), EC 2.1.1.13
   5-Methyltetrahydrofolate + L-Homocysteine -> H+ + L-Methionine + 5,6,7,8-Tetrahydrofolate  (cytosol)
   Genes: WP_054873977.1 or WP_054875703.1 or WP_054876482.1

3. Methionine adenosyltransferase (METAT), EC 2.5.1.6
   ATP + H2O + L-Methionine -> S-Adenosyl-L-methionine + Phosphate + Diphosphate  (cytosol)
   Genes: WP_054874847.1

4. Methionine g lyase (METGL), EC 4.4.1.11
   H2O + L-Methionine -> 2-Oxobutanoate + Ammonium + Methanethiol  (cytosol)
   Genes: WP_054875525.1

5. 1 2 dihydroxy 3 keto 5 methylthiopentene dioxygenase  2 keto 4 methylthiobutyrate (DKMD2K)
   O2 + 1 2 dihydroxy 3 keto 5 methylthiopentene -> Formate + 2-keto-4-methylthiobutyrate  (cytosol)

6. Homoserine O trans acetylase (HSERTA), EC 2.3.1.31
   Acetyl-CoA + L-Homoserine <-> CoA + O Acetyl L homoserine  (cytosol)
   Genes: WP_054873429.1

7. O acetylhomoserine  thiol  lyase (AHSERL2), EC 2.5.1.49
   Hydrogen sulfide + O Acetyl L homoserine -> Acetate + H+ + L-Homocysteine  (cytosol)
   Genes: WP_054873429.1 or WP_054873433.1

8. Metb1 (METB1), EC 2.5.1.48
   L-Cysteine + O Acetyl L homoserine -> Acetate + L-Cystathionine + H+  (cytosol)
   Genes: WP_054873433.1

9. Cystathionine g lyase (CYSTGL), EC 4.4.1.1
   L-Cystathionine + H2O -> 2-Oxobutanoate + L-Cysteine + Ammonium  (cytosol)
   Genes: WP_054873433.1

10. O-succinylhomoserine lyase (L-cysteine) (SHSL1), EC 2.5.1.48
   L-Cysteine + O-Succinyl-L-homoserine -> L-Cystathionine + H+ + Succinate  (cytosol)
   Genes: WP_054873433.1

11. Cystathionine b-lyase (CYSTL), EC 4.4.1.8
   L-Cystathionine + H2O -> L-Homocysteine + Ammonium + Pyruvate  (cytosol)
   Genes: WP_054873433.1 or WP_054876040.1

12. Homoserine O-succinyltransferase (HSST), EC 2.3.1.46
   L-Homoserine + Succinyl-CoA -> CoA + O-Succinyl-L-homoserine  (cytosol)
   Genes: WP_054874341.1

13. O-succinylhomoserine lyase (H2S) (SHSL2r), EC 2.5.1.48
   Hydrogen sulfide + O-Succinyl-L-homoserine -> H+ + L-Homocysteine + Succinate  (cytosol)
   Genes: WP_054873429.1 or WP_054873433.1

14. O succinylhomoserine lyase  elimination   reversible (SHSL4r), EC 4.2.99.9
   H2O + O-Succinyl-L-homoserine -> 2-Oxobutanoate + H+ + Ammonium + Succinate  (cytosol)
   Genes: WP_054873433.1

Genes: WP_054876577.1, WP_054873429.1, WP_054873433.1, WP_054876040.1, WP_054874341.1, WP_054874847.1, WP_054875525.1, WP_054873977.1, WP_054875703.1, WP_054876482.1